# Bacterial secretion system - Pseudomonas rhodesiae
KEGG pathway prx03070
Organism: Pseudomonas rhodesiae (Prokaryotes > Bacteria > other Gammaproteobacteria > Pseudomonas)
Genes are placed on KEGG's reference pathway by orthology. The organism may not use every step.
Class: Environmental Information Processing > Membrane transport

Genes
  HRH33_03360: TolC family outer membrane protein [K12340]
  HRH33_16870: TolC family protein [K12340]
  HRH33_04410: YscO family type III secretion system apparatus protein [K04056]
  sctC (HRH33_04455): type III secretion system outer membrane ring subunit SctC [K03219]
  sctC (HRH33_20090): type III secretion system outer membrane ring subunit SctC [K03219]
  sctW (HRH33_04390): type III secretion system gatekeeper subunit SctW [K04058]
  sctJ (HRH33_04480): type III secretion inner membrane ring lipoprotein SctJ [K03222]
  sctR (HRH33_04425): type III secretion system export apparatus subunit SctR [K03226]
  sctS (HRH33_04430): type III secretion system export apparatus subunit SctS [K03227]
  sctT (HRH33_04435): type III secretion system export apparatus subunit SctT [K03228]
  sctU (HRH33_04440): type III secretion system export apparatus subunit SctU [K03229]
  sctV (HRH33_04395): type III secretion system export apparatus subunit SctV [K03230]
  HRH33_04405: FliI/YscN family ATPase [K03224; EC 7.4.2.8]
  HRH33_04420: FliM/FliN family flagellar motor switch protein [K03225]
  sctL (HRH33_04470): type III secretion system stator protein SctL [K03223]
  gspD (HRH33_11500): type II secretion system secretin GspD [K02453]
  gspD (HRH33_17700): type II secretion system secretin GspD [K02453]
  HRH33_24900: general secretion pathway protein GspD [K02453]
  HRH33_11470: general secretion pathway protein GspC [K02452]
  gspF (HRH33_11510): type II secretion system inner membrane protein GspF [K02455]
  gspF (HRH33_17745): type II secretion system inner membrane protein GspF [K02455]
  HRH33_24870: type II secretion system F family protein [K02455]
  gspG (HRH33_11480): type II secretion system major pseudopilin GspG [K02456]
  gspG (HRH33_17740): type II secretion system major pseudopilin GspG [K02456]
  HRH33_24840: type II secretion system protein [K02456]
  HRH33_24845: prepilin-type N-terminal cleavage/methylation domain-containing protein [K02456]
  gspG (HRH33_24860): type II secretion system major pseudopilin GspG [K02456]
  gspH (HRH33_11465): type II secretion system minor pseudopilin GspH [K02457]
  HRH33_17735: type II secretion system protein [K02457]
  gspI (HRH33_11475): type II secretion system minor pseudopilin GspI [K02458]
  HRH33_17730: prepilin-type N-terminal cleavage/methylation domain-containing protein [K02458]
  HRH33_11460: prepilin-type N-terminal cleavage/methylation domain-containing protein [K02459]
  HRH33_17725: prepilin-type N-terminal cleavage/methylation domain-containing protein [K02459]
  gspK (HRH33_11485): type II secretion system minor pseudopilin GspK [K02460]
  HRH33_17720: general secretion pathway protein GspK [K02460]
  HRH33_11490: type II secretion system protein GspL [K02461]
  HRH33_17715: general secretion pathway protein GspL [K02461]
  HRH33_11495: type II secretion system protein M [K02462]
  HRH33_17710: type II secretion system protein M [K02462]
  gspE (HRH33_11505): type II secretion system ATPase GspE [K02454; EC 7.4.2.8]
  gspE (HRH33_17750): type II secretion system ATPase GspE [K02454; EC 7.4.2.8]
  HRH33_24875: type II/IV secretion system protein [K02454; EC 7.4.2.8]
  tadA (HRH33_25860): Flp pilus assembly complex ATPase component TadA [K02454; EC 7.4.2.8]
  secD (HRH33_22260): protein translocase subunit SecD [K03072]
  secF (HRH33_22255): protein translocase subunit SecF [K03074]
  secE (HRH33_24220): preprotein translocase subunit SecE [K03073]
  secG (HRH33_22955): preprotein translocase subunit SecG [K03075]
  secY (HRH33_24055): preprotein translocase subunit SecY [K03076]
  yajC (HRH33_22265): preprotein translocase subunit YajC [K03210]
  yidC (HRH33_09075): membrane protein insertase YidC [K03217]
  yidC (HRH33_00885): membrane protein insertase YidC [K03217]
  secA (HRH33_21545): preprotein translocase subunit SecA [K03070; EC 7.4.2.8]
  ftsY (HRH33_25480): signal recognition particle-docking protein FtsY [K03110]
  secB (HRH33_02610): protein-export chaperone SecB [K03071]
  ffh (HRH33_21940): signal recognition particle protein [K03106; EC 3.6.5.4]
  HRH33_02820: twin-arginine translocase TatA/TatE family subunit [K03116]
  tatB (HRH33_02815): Sec-independent protein translocase subunit TatB [K03117]
  tatC (HRH33_02810): twin-arginine translocase subunit TatC [K03118]
  HRH33_15585: ShlB/FhaC/HecB family hemolysin secretion/activation protein [K11017]
  HRH33_15590: hemagglutinin repeat-containing protein [K11016]
  HRH33_03190: type VI secretion system tip protein VgrG [K11904]
  HRH33_10635: type VI secretion system tip protein VgrG [K11904]
  tssI (HRH33_13600): type VI secretion system tip protein VgrG [K11904]
  HRH33_00325: type VI secretion system tip protein VgrG [K11904]
  HRH33_13610: Hcp family type VI secretion system effector [K11903]
  HRH33_14760: type VI secretion system tube protein Hcp [K11903]
  HRH33_15455: Hcp family type VI secretion system effector [K11903]
  HRH33_00300: type VI secretion system tube protein Hcp [K11903]
  tssJ (HRH33_15405): type VI secretion system lipoprotein TssJ [K11906]
  tssJ (HRH33_00275): type VI secretion system lipoprotein TssJ [K11906]
  tssM (HRH33_13665): type VI secretion system membrane subunit TssM [K11891]
  tssM (HRH33_15390): type VI secretion system membrane subunit TssM [K11891]
  tssM (HRH33_00260): type VI secretion system membrane subunit TssM [K11891]
  HRH33_13615: DotU family type IV/VI secretion system protein [K11892]
  HRH33_15395: DotU family type IV/VI secretion system protein [K11892]
  HRH33_00265: DotU family type VI secretion system protein [K11892]
  tssH (HRH33_15420): type VI secretion system ATPase TssH [K11907]
  tssH (HRH33_00320): type VI secretion system ATPase TssH [K11907]
  HRH33_00245: protein kinase [K11912; EC 2.7.11.1]
  tagH (HRH33_00280): type VI secretion system-associated FHA domain protein TagH [K11913]
  HRH33_15385: serine/threonine-protein phosphatase [K11915; EC 3.1.3.16]
  HRH33_00250: serine/threonine-protein phosphatase [K11915; EC 3.1.3.16]
